EMBL GEMs Devosia epidermidihirudinis E84: Glutamate metabolism
Organism: Devosia epidermidihirudinis E84
4 reactions and 5 genes.
The model file names no subsystems; reactions are grouped by the subsystem or pathway that their identifiers have in BiGG, VMH, KEGG or MetaCyc, so a group may be only a fragment of its pathway.

1. Glutamine synthetase, EC 6.3.1.2
   ATP + L-Glutamate + Ammonium -> ADP + L-Glutamine + H+ + Phosphate  (cytosol)
   Genes: WP_046140244.1

2. Glutamate synthase (NADPH), EC 1.4.1.13
   2-Oxoglutarate + L-Glutamine + H+ + Nicotinamide adenine dinucleotide phosphate - reduced -> 2 L-Glutamate + Nicotinamide adenine dinucleotide phosphate  (cytosol)
   Genes: WP_046139955.1 and WP_082092451.1

3. Glutamate dehydrogenase  NAD, EC 1.4.1.4
   L-Glutamate + H2O + Nicotinamide adenine dinucleotide -> 2-Oxoglutarate + H+ + Nicotinamide adenine dinucleotide - reduced + Ammonium  (cytosol)
   Genes: WP_046138015.1

4. Glutamate dehydrogenase (NADP), EC 1.4.1.4
   L-Glutamate + H2O + Nicotinamide adenine dinucleotide phosphate <-> 2-Oxoglutarate + H+ + Nicotinamide adenine dinucleotide phosphate - reduced + Ammonium  (cytosol)
   Genes: WP_046139596.1